One subsystem of EMBL GEMs Thermoanaerobacterium thermosaccharolyticum DSM 571, a genome-scale metabolic model of Thermoanaerobacterium thermosaccharolyticum DSM 571: 12 reactions and 13 genes.
The model file names no subsystems; reactions are grouped by the subsystem or pathway that their identifiers have in BiGG, VMH, KEGG or MetaCyc, so a group may be only a fragment of its pathway.

reaction | equation | compartment | EC | gene rule | PMID
Dihydrofolate reductase | 7,8-Dihydrofolate + NADP+ <=> NADPH + Folate | cytosol | - | - | -
Glycolaldehyde dehydrogenase | Glycolaldehyde + H2O + NAD+ => Glycolate + 2 H+ + NADH | cytosol | 1.2.1.21 | - | -
2-amino-4-hydroxy-6-hydroxymethyldihydropteridine diphosphokinase | ATP + 2 Amino 4 hydroxy 6 hydroxymethyl 7 8 dihydropteridine => AMP + H+ + 2 Amino 4 hydroxy 6 hydroxymethyl 7 8 dihydropteridine diphosphate | cytosol | - | folK [WP_013296928_1] | -
Dihydropteroate synthase | 4-Aminobenzoate + 2 Amino 4 hydroxy 6 hydroxymethyl 7 8 dihydropteridine diphosphate => Dihydropteroate + Diphosphate | cytosol | 2.5.1.15 | folP [WP_013296927_1] | -
Formate-tetrahydrofolate ligase | ATP + Formate + 5,6,7,8-Tetrahydrofolate => 10-Formyltetrahydrofolate + ADP + Phosphate | cytosol | 6.3.4.3 | TTHE_RS01815 [WP_013296910_1] or TTHE_RS06500 [WP_013297790_1] | -
Methenyltetrahydrofolate cyclohydrolase | H2O + 5,10-Methenyltetrahydrofolate <=> 10-Formyltetrahydrofolate + H+ | cytosol | 3.5.4.9 | TTHE_RS01815 [WP_013296910_1] or TTHE_RS06500 [WP_013297790_1] or TTHE_RS11180 [WP_013298680_1] | -
5-Formyltetrahydrofolate | 5-Formyltetrahydrofolate + L-Glutamate + H+ => 5,6,7,8-Tetrahydrofolate + N-Formyl-L-glutamate | cytosol | 2.1.2.5 | ftcD [WP_013298681_1] | -
Glycine Cleavage System | Glycine + NAD+ + 5,6,7,8-Tetrahydrofolate => CO2 + 5,10-Methylenetetrahydrofolate + NADH + Ammonium | cytosol | 2.1.2.10 | WP_013298401.1 and gcvH [WP_013298402_1] and gcvPA [WP_013298403_1] and gcvPB [WP_013298404_1] and lpdA [WP_013298405_1] | -
Methylenetetrahydrofolate dehydrogenase (NADP) | 5,10-Methylenetetrahydrofolate + NADP+ <=> 5,10-Methenyltetrahydrofolate + NADPH | cytosol | 1.5.1.5 | TTHE_RS06500 [WP_013297790_1] | -
Tetrahydrofolate aminomethyltransferase | H2O + 5,10-Methenyltetrahydrofolate => 5-Formyltetrahydrofolate + H+ | cytosol | 2.1.2.10 | TTHE_RS02890 [WP_013297106_1] | -
Methylenetetrahydrofolate dehydrogenase  NAD | 5,10-Methylenetetrahydrofolate + NAD+ => 5,10-Methenyltetrahydrofolate + NADH | cytosol | 1.5.1.15 | TTHE_RS06500 [WP_013297790_1] | -
5 10 methylenetetrahydrofolatereductase  NADPH | 2 H+ + 5,10-Methylenetetrahydrofolate + NADPH => 5-Methyltetrahydrofolate + NADP+ | cytosol | 1.5.1.20 | TTHE_RS04230 [WP_013297363_1] | -

Genes: folP, TTHE_RS01815, TTHE_RS06500, ftcD, WP_013298401.1, gcvH, gcvPA, gcvPB, lpdA, folK, TTHE_RS11180, TTHE_RS04230, TTHE_RS02890

Subsystem: Folate Metabolism